Transport, Outer Membrane in Flagellimonas eckloniae DOKDO 007
Subsystem of EMBL GEMs Flagellimonas eckloniae DOKDO 007, a genome-scale metabolic model of Flagellimonas eckloniae DOKDO 007. It holds 17 reactions and 9 genes.
The model file names no subsystems; reactions are grouped by the subsystem or pathway that their identifiers have in BiGG, VMH, KEGG or MetaCyc, so a group may be only a fragment of its pathway.

reaction | equation | compartment | EC | gene rule | PMID
1,4-alpha-D-glucan transport via diffusion (extracellular to periplasm) irreversible | 1,4-alpha-D-glucan [extracellular space] -> 1,4-alpha-D-glucan [periplasm] | several | 2.4.1.161 | - | -
Ketogluconate transport via diffusion  extracellular to periplasm | 2-Dehydro-D-gluconate [extracellular space] <-> 2-Dehydro-D-gluconate [periplasm] | several | - | - | -
3-methylbutanoic acid transport via diffusion (extracellular to periplasm) | 3-Methylbutanoic acid [extracellular space] <-> 3-Methylbutanoic acid [periplasm] | several | - | WP_055394930.1 or WP_082433488.1 | -
3OXOADPt LPAREN ex RPAREN | 3-Oxoadipate [extracellular space] <-> 3-Oxoadipate [periplasm] | several | - | - | -
Aerobactin secretion (to extracellular) | Aerobactin minus Fe3 [periplasm] + H+ [periplasm] -> H+ [cytosol] + Aerobactin minus Fe3 [extracellular space] | several | - | - | -
Aerobactin transport via ton system (extracellular) | Aerobactin [extracellular space] + H+ [periplasm] -> H+ [cytosol] + Aerobactin [periplasm] | several | - | - | -
Butanol transport via diffusion (extracellular to periplasm) | Butanol [extracellular space] <-> Butanol [periplasm] | several | - | WP_055394930.1 or WP_082433488.1 | -
CHOLS LPAREN ex RPAREN | Choline sulfate [extracellular space] <-> Choline sulfate [periplasm] | several | - | WP_055392699.1 | -
Fe-enterobactin transport via ton system (extracellular) | Fe-enterobactin [extracellular space] + H+ [periplasm] -> H+ [cytosol] + Fe-enterobactin [periplasm] | several | - | - | -
Guanine transport via diffusion (extracellular to periplasm) | Guanine [extracellular space] <-> Guanine [periplasm] | several | - | WP_055394930.1 or WP_082433488.1 | -
4-hydroxyphenylacetate transport via diffusion (extracellular to periplasm) | 4-Hydroxyphenylacetate [extracellular space] <-> 4-Hydroxyphenylacetate [periplasm] | several | - | WP_055397242.1 | -
Salmochelin S4 Fe III transport via ton system extracellular | H+ [periplasm] + Salmochelin-S4-Fe-III [extracellular space] -> H+ [cytosol] + Salmochelin-S4-Fe-III [periplasm] | several | - | - | -
Toluene  outer membrane porin transport | Toluene [extracellular space] <-> Toluene [periplasm] | several | - | WP_055394930.1 or WP_082433488.1 or WP_082433582.1 | -
Novobiocin transport via diffusion (extracellular to periplasm) | Novobiocin [extracellular space] <-> Novobiocin [periplasm] | several | - | none (spontaneous) | -
Novobiocin transport via TolC system | H+ [periplasm] + Novobiocin [periplasm] -> H+ [cytosol] + Novobiocin [extracellular space] | several | - | (WP_055392165.1 and WP_055395332.1 and WP_055396769.1) or (WP_055392165.1 and WP_055395332.1 and WP_055397660.1) | -
Rifampin transport via diffusion (extracellular to periplasm) | Rifampin [extracellular space] <-> Rifampin [periplasm] | several | - | none (spontaneous) | -
Rifampin transport via TolC system | H+ [periplasm] + Rifampin [periplasm] -> H+ [cytosol] + Rifampin [extracellular space] | several | - | (WP_055392165.1 and WP_055395332.1 and WP_055396769.1) or (WP_055392165.1 and WP_055395332.1 and WP_055397660.1) | -